# Lysine biosynthesis - Lysobacter capsici
KEGG pathway lcp00300
Organism: Lysobacter capsici (Prokaryotes > Bacteria > other Gammaproteobacteria > Lysobacter)
Derived from the reference map by orthology, which does not show that the pathway is active here.
Class: Metabolism > Amino acid metabolism

Lysine biosynthesis, succinyl-DAP pathway, aspartate => lysine (module M00016, complete in this genome)
1) L-Aspartate => 4-Phospho-L-aspartate. ATP + L-Aspartate <=> ADP + 4-Phospho-L-aspartate (R00480, EC 2.7.2.4). Catalysed by bifunctional aspartokinase / homoserine dehydrogenase 1: akhSDH1 (LC55x_0942); bifunctional diaminopimelate decarboxylase / aspartate kinase: LC55x_1438.
2) 4-Phospho-L-aspartate => L-Aspartate 4-semialdehyde. L-Aspartate 4-semialdehyde + Orthophosphate + NADP+ <=> 4-Phospho-L-aspartate + NADPH + H+ (R02291, EC 1.2.1.11). Catalysed by aspartate-semialdehyde dehydrogenase: asd (LC55x_3035).
3) L-Aspartate 4-semialdehyde => (2S,4S)-4-Hydroxy-2,3,4,5-tetrahydrodipicolinate. L-Aspartate 4-semialdehyde + Pyruvate <=> (2S,4S)-4-Hydroxy-2,3,4,5-tetrahydrodipicolinate + H2O (R10147, EC 4.3.3.7). Catalysed by 4-hydroxy-tetrahydrodipicolinate synthase: dapA (LC55x_2036).
4) (2S,4S)-4-Hydroxy-2,3,4,5-tetrahydrodipicolinate => 2,3,4,5-Tetrahydrodipicolinate. 2,3,4,5-Tetrahydrodipicolinate + NAD+ + H2O <=> (2S,4S)-4-Hydroxy-2,3,4,5-tetrahydrodipicolinate + NADH + H+ (R04198, EC 1.17.1.8). Catalysed by 4-hydroxy-tetrahydrodipicolinate reductase: dapB (LC55x_2478). Alternatively: 2,3,4,5-Tetrahydrodipicolinate + NADP+ + H2O <=> (2S,4S)-4-Hydroxy-2,3,4,5-tetrahydrodipicolinate + NADPH + H+ (R04199, EC 1.17.1.8). Catalysed by 4-hydroxy-tetrahydrodipicolinate reductase: dapB.
5) 2,3,4,5-Tetrahydrodipicolinate => N-Succinyl-2-L-amino-6-oxoheptanedioate. Succinyl-CoA + 2,3,4,5-Tetrahydrodipicolinate + H2O <=> CoA + N-Succinyl-2-L-amino-6-oxoheptanedioate (R04365, EC 2.3.1.117). Catalysed by 2,3,4,5-tetrahydropyridine-2,6-dicarboxylate N-succinyltransferase: dapD (LC55x_1875).
6) N-Succinyl-2-L-amino-6-oxoheptanedioate <=> N-Succinyl-LL-2,6-diaminoheptanedioate. N-Succinyl-LL-2,6-diaminoheptanedioate + 2-Oxoglutarate <=> N-Succinyl-2-L-amino-6-oxoheptanedioate + L-Glutamate (R04475, EC 2.6.1.17). Catalysed by acetylornithine/N-succinyldiaminopimelate aminotransferase: LC55x_0976.
7) N-Succinyl-LL-2,6-diaminoheptanedioate => LL-2,6-Diaminoheptanedioate. N-Succinyl-LL-2,6-diaminoheptanedioate + H2O <=> Succinate + LL-2,6-Diaminoheptanedioate (R02734, EC 3.5.1.18). Catalysed by succinyl-diaminopimelate desuccinylase: dapE (LC55x_1881).
8) LL-2,6-Diaminoheptanedioate <=> meso-2,6-Diaminoheptanedioate (R02735, EC 5.1.1.7). Catalysed by diaminopimelate epimerase: dapF (LC55x_4688).
9) meso-2,6-Diaminoheptanedioate => L-Lysine. meso-2,6-Diaminoheptanedioate <=> L-Lysine + CO2 (R00451, EC 4.1.1.20). Catalysed by bifunctional diaminopimelate decarboxylase / aspartate kinase: LC55x_1438.

Further reactions
  meso-2,6-Diaminoheptanedioate => UDP-N-acetylmuramoyl-L-alanyl-gamma-D-glutamyl-meso-2,6-diaminopimelate. ATP + UDP-N-acetylmuramoyl-L-alanyl-D-glutamate + meso-2,6-Diaminoheptanedioate <=> ADP + Orthophosphate + UDP-N-acetylmuramoyl-L-alanyl-gamma-D-glutamyl-meso-2,6-diaminopimelate (R02788, EC 6.3.2.13). Catalysed by UDP-N-acetylmuramoyl-L-alanyl-D-glutamate--2,6-diaminopimelate ligase: murE (LC55x_4275).
  UDP-N-acetylmuramoyl-L-alanyl-gamma-D-glutamyl-meso-2,6-diaminopimelate => UDP-N-acetylmuramoyl-L-alanyl-D-glutamyl-6-carboxy-L-lysyl-D-alanyl-D-alanine. ATP + UDP-N-acetylmuramoyl-L-alanyl-gamma-D-glutamyl-meso-2,6-diaminopimelate + D-Alanyl-D-alanine <=> ADP + Orthophosphate + UDP-N-acetylmuramoyl-L-alanyl-D-glutamyl-6-carboxy-L-lysyl-D-alanyl-D-alanine (R04617, EC 6.3.2.10). Catalysed by UDP-N-acetylmuramoyl-tripeptide--D-alanyl-D-alanine ligase: LC55x_4274.
  L-Homoserine <=> L-Aspartate 4-semialdehyde. L-Homoserine + NAD+ <=> L-Aspartate 4-semialdehyde + NADH + H+ (R01773, EC 1.1.1.3). Catalysed by homoserine dehydrogenase: LC55x_1248; bifunctional aspartokinase / homoserine dehydrogenase 1: akhSDH1.
  L-Homoserine <=> L-Aspartate 4-semialdehyde. L-Homoserine + NADP+ <=> L-Aspartate 4-semialdehyde + NADPH + H+ (R01775, EC 1.1.1.3). Catalysed by homoserine dehydrogenase: LC55x_1248; bifunctional aspartokinase / homoserine dehydrogenase 1: akhSDH1.

Modules complete in this genome
  Lysine biosynthesis, succinyl-DAP pathway, aspartate => lysine (M00016)
